# Cytoskeleton organisation > actin and tubulin folding > post-CCT Tubulin folding pathway > TFC tubulin folding cofactors > cofactor (TFC-B)

Organism: Helianthus annuus
Source: MapMan bin assignment (PLAZA 5.0)

Genes assigned to this bin (1):
- HanXRQChr05g0144951

Identifier: 20.3.3.1.2
Parent bin: Cytoskeleton organisation > actin and tubulin folding > post-CCT Tubulin folding pathway > TFC tubulin folding cofactors
